Organism: Paracoccus denitrificans PD1222. Proteins placed by automatic annotation (unreviewed entries).

Sub-pathway: cob(II)yrinate a,c-diamide from precorrin-2 (aerobic route)
Step 9 of 10: hydrogenobyrinic acid a,c-diamide synthase (glutamine-hydrolyzing) (EC 6.3.5.9). Genes: cobB (Pden_2541, A1B534)
  hydrogenobyrinate + 2 L-glutamine + 2 ATP + 2 H2O = hydrogenobyrinate a,c-diamide + 2 L-glutamate + 2 ADP + 2 phosphate + 2 H(+) [RHEA:12544]

Sub-pathway: adenosylcobalamin from cob(II)yrinate a,c-diamide
Step 2 of 7: corrinoid adenosyltransferase (EC 2.5.1.17). Genes: Pden_2529 (A1B522)
  2 cob(II)yrinate a,c diamide + reduced [electron-transfer flavoprotein] + 2 ATP = 2 adenosylcob(III)yrinate a,c-diamide + 2 triphosphate + oxidized [electron-transfer flavoprotein] + 3 H(+) [RHEA:11528]
  2 cob(II)alamin + reduced [electron-transfer flavoprotein] + 2 ATP = 2 adenosylcob(III)alamin + 2 triphosphate + oxidized [electron-transfer flavoprotein] + 3 H(+) [RHEA:28671]
Step 2 of 7: corrinoid adenosyltransferase (EC 2.5.1.17). Genes: Pden_2549 (A1B542)
  2 cob(II)alamin + reduced [electron-transfer flavoprotein] + 2 ATP = 2 adenosylcob(III)alamin + 2 triphosphate + oxidized [electron-transfer flavoprotein] + 3 H(+) [RHEA:28671]
  2 cob(II)yrinate a,c diamide + reduced [electron-transfer flavoprotein] + 2 ATP = 2 adenosylcob(III)yrinate a,c-diamide + 2 triphosphate + oxidized [electron-transfer flavoprotein] + 3 H(+) [RHEA:11528]
Step 5 of 7: adenosylcobinamide-phosphate guanylyltransferase (EC 2.7.7.62); adenosylcobinamide kinase (EC 2.7.1.156). Genes: Pden_1568 (A1B2C4)
  adenosylcob(III)inamide phosphate + GTP + H(+) = adenosylcob(III)inamide-GDP + diphosphate [RHEA:22712]
  adenosylcob(III)inamide + ATP = adenosylcob(III)inamide phosphate + ADP + H(+) [RHEA:15769]
  adenosylcob(III)inamide + GTP = adenosylcob(III)inamide phosphate + GDP + H(+) [RHEA:15765]
Step 7 of 7: adenosylcobinamide-GDP ribazoletransferase (EC 2.7.8.26). Genes: cobS (Pden_1566, A1B2C2)
  alpha-ribazole 5'-phosphate + adenosylcob(III)inamide-GDP = adenosylcob(III)alamin 5'-phosphate + GMP + H(+) [RHEA:23560]
  alpha-ribazole + adenosylcob(III)inamide-GDP = adenosylcob(III)alamin + GMP + H(+) [RHEA:16049]

Not placed at a step:
Member: threonine-phosphate decarboxylase (EC 4.1.1.81). Genes: Pden_2200 (A1B448)
  O-phospho-L-threonine + H(+) = (R)-1-aminopropan-2-yl phosphate + CO2 [RHEA:11492]
Other members. Genes: Pden_2534 (A1B527), Pden_2535 (A1B528), Pden_2536 (A1B529), Pden_2537 (A1B530), Pden_2538 (A1B531), Pden_2540 (A1B533), cobD (Pden_3631, A1B854)

Pathway: adenosylcobalamin biosynthesis (cofactor biosynthesis) in Paracoccus denitrificans PD1222.
